Organism: Brachypodium distachyon
Source: PlantRegMap
Method: promoter motif matches that lie in conserved elements or pass the FunTFBS conservation filter

Targets with a functional binding site (FunTFBS) (16):
Bradi1g37730 Bradi1g54060 Bradi1g56590 Bradi2g22380 Bradi2g27930 Bradi2g44410 Bradi2g45910 Bradi2g55567 Bradi4g07142 Bradi4g22175 Bradi4g22176 Bradi4g30610 Bradi5g12050 Bradi5g15210 Bradi5g16485 Bradi5g20690

Targets with a motif in a conserved element (64):
Bradi1g02475, Bradi1g07150, Bradi1g12955, Bradi1g17615, Bradi1g18980, Bradi1g18990, Bradi1g30130, Bradi1g34335, Bradi1g34647, Bradi1g53580, Bradi1g57725, Bradi1g59982, Bradi1g62860, Bradi1g63390, Bradi1g63780, Bradi1g65130, Bradi1g66918, Bradi1g66920, Bradi1g67055, Bradi1g68260, Bradi1g68460, Bradi1g69340, Bradi1g71350, Bradi1g72337, Bradi1g75595,
Bradi2g08350, Bradi2g11876, Bradi2g14020, Bradi2g20740, Bradi2g24670, Bradi2g38040, Bradi2g42440, Bradi2g45530, Bradi2g46093, Bradi2g47550, Bradi2g49420, Bradi2g50230, Bradi2g53861, Bradi2g59127, Bradi2g59510, Bradi2g60530, Bradi2g60533, Bradi2g60540, Bradi2g61480, Bradi3g05780, Bradi3g16020, Bradi3g16100, Bradi3g16390, Bradi3g34250, Bradi3g51310,
Bradi3g53290, Bradi3g54210, Bradi3g55720, Bradi3g58237, Bradi3g59290, Bradi3g59510, Bradi3g60090, Bradi4g07485, Bradi4g29008, Bradi4g31240, Bradi4g32960, Bradi5g02600, Bradi5g17722, Bradi5g27695

Regulon: Bradi3g39927 targets
